# C5-Branched dibasic acid metabolism - Sporosarcina trichiuri
KEGG pathway strb00660
Organism: Sporosarcina trichiuri (Prokaryotes > Bacteria > Bacilli > Sporosarcina)
The steps and any description are KEGG's general ones. This genome's genes are matched to them by orthology.
Only part of this genome's gene assignments is listed here.
Class: Metabolism > Carbohydrate metabolism

[Isoleucine biosynthesis, pyruvate => 2-oxobutanoate (module M00535, partly present)]
1. Pyruvate => (R)-2-Methylmalate. Reaction R07399.
2. (R)-2-Methylmalate <=> 2-Methylmaleate. (R)-2-Methylmalate <=> 2-Methylmaleate + H2O (R03896, EC 4.2.1.35). Catalysed by 3-isopropylmalate/(R)-2-methylmalate dehydratase large subunit: leuC (QWT68_08765); 3-isopropylmalate/(R)-2-methylmalate dehydratase small subunit: leuD (QWT68_08760).
3. 2-Methylmaleate <=> D-erythro-3-Methylmalate. 2-Methylmaleate + H2O <=> D-erythro-3-Methylmalate (R03898, EC 4.2.1.35). Catalysed by 3-isopropylmalate/(R)-2-methylmalate dehydratase large subunit: leuC; 3-isopropylmalate/(R)-2-methylmalate dehydratase small subunit: leuD.
4. D-erythro-3-Methylmalate <=> 2-Oxobutanoate. 2-Oxobutanoate + CO2 + NADH + H+ <=> D-erythro-3-Methylmalate + NAD+ (R00994, EC 1.1.1.85). Catalysed by 3-isopropylmalate dehydrogenase: leuB (QWT68_08770).

[Further reactions]
- Pyruvate => (S)-2-Acetolactate. (S)-2-Acetolactate + CO2 <=> 2 Pyruvate (R00226, EC 2.2.1.6). Catalysed by acetolactate synthase I/III small subunit: ilvN (QWT68_08785).
- Itaconate <=> Itaconyl-CoA. ATP + Itaconate + CoA <=> ADP + Orthophosphate + Itaconyl-CoA (R02404, EC 6.2.1.5). Catalysed by succinyl-CoA synthetase alpha subunit: sucD (QWT68_07135); succinyl-CoA synthetase beta subunit: sucC (QWT68_07140).
